Ligand: adam9b
Organism: Danio rerio

Receptors in cell-cell communication lists:
1. itga1: listed by ConnectomeDB2025; inferred from the human pair; PMID 15361064
2. itga3b: listed by ConnectomeDB2025; inferred from the human pair; PMID 15361064
3. itga6b: listed by ConnectomeDB2025; inferred from the human pair; PMID 10825303, 15361064
4. itgav: listed by ConnectomeDB2025; inferred from the human pair; PMID 11162558, 15361064
5. itgb1a: listed by ConnectomeDB2025; inferred from the human pair; PMID 10825303, 15361064
6. itgb5: listed by ConnectomeDB2025; inferred from the human pair; PMID 11162558